Organism: Corchorus capsularis. Proteins placed by automatic annotation (unreviewed entries).

Member: cellulose synthase (UDP-forming) (EC 2.4.1.12). Genes: CCACVL1_30842 (A0A1R3FV32), CCACVL1_27513 (A0A1R3G9T9), CCACVL1_26919 (A0A1R3GCS9), CCACVL1_19287 (A0A1R3HHI1), CCACVL1_18312 (A0A1R3HLY7), CCACVL1_15850 (A0A1R3I0N8), CCACVL1_13180 (A0A1R3IC25), CCACVL1_07812 (A0A1R3J3Q2), CCACVL1_03167 (A0A1R3K1V9), CCACVL1_03048 (A0A1R3K3H5)
  [(1->4)-beta-D-glucosyl](n) + UDP-alpha-D-glucose = [(1->4)-beta-D-glucosyl](n+1) + UDP + H(+) [RHEA:19929]

Pathway: plant cellulose biosynthesis (glycan metabolism) in Corchorus capsularis.
